RNA processing > organelle machinery > RNA modification > C-to-U RNA editing > PPR-type RNA editing factor activities > RNA editing factor (CWM1)
Trifolium pratense, MapMan bin assignment (PLAZA 5.0)

Identifier: 16.11.3.3.4.61
Parent bin: RNA processing > organelle machinery > RNA modification > C-to-U RNA editing > PPR-type RNA editing factor activities

Genes assigned to this bin (1):
- TPR.G38623
